L-threonine degradation via oxydo-reductase pathway in Arcanobacterium bovis

Class: Amino-acid degradation. Proteins placed by automatic annotation (unreviewed entries).

Sub-pathway: glycine from L-threonine
Step 2 of 2: glycine C-acetyltransferase (EC 2.3.1.29). Genes: kbl (EZJ44_05870, A0A4Q9V1P5)
  glycine + acetyl-CoA = (2S)-2-amino-3-oxobutanoate + CoA [RHEA:20736]
